L-homocysteine biosynthesis in Marinospirillum alkaliphilum DSM 21637

Class: Amino-acid biosynthesis. Proteins placed by automatic annotation (unreviewed entries).

Sub-pathway: L-homocysteine from S-adenosyl-L-homocysteine
Step 1 of 1: adenosylhomocysteinase (EC 3.13.2.1). Genes: ahcY (SAMN02745752_01463, A0A1K1WPL1)
  S-adenosyl-L-homocysteine + H2O = L-homocysteine + adenosine [RHEA:21708]
